S-adenosyl-L-methionine biosynthesis in Pseudodesulfovibrio senegalensis

Class: Amino-acid biosynthesis. Proteins placed by automatic annotation (unreviewed entries).

Sub-pathway: S-adenosyl-L-methionine from L-methionine
Step 1 of 1: methionine adenosyltransferase (EC 2.5.1.6). Genes: metK (F8A88_15215, A0A6N6MYC3)
  L-methionine + ATP + H2O = S-adenosyl-L-methionine + phosphate + diphosphate [RHEA:21080]
